# Polycomb repressive complex - Drosophila sechellia
KEGG pathway dse03083
Organism: Drosophila sechellia (Eukaryotes > Animals > Insects > Diptera)
Projected from a reference pathway through KEGG orthologs, so not all of it need apply to this organism.
Class: Genetic Information Processing > Chromosome

[Genes]
E(z) (6605167): histone-lysine N-methyltransferase E(z) isoform X1 [K11430; EC 2.1.1.356]
esc (6617672): polycomb protein esc [K11462]
escl (6617688): polycomb protein esc [K11462]
Su(z)12 (6619420): polycomb protein Su(z)12 isoform X1 [K11463]
Caf1-55 (6606306): probable histone-binding protein Caf1 isoform X1 [K10752]
Pcl (6609736): polycomb protein Pcl [K11485]
jing (6607854): zinc finger protein jing isoform X1 [K17452]
Jarid2 (6605043): titin [K11478]
caly (6609392): ubiquitin carboxyl-terminal hydrolase calypso [K08588; EC 3.4.19.12]
sxc (6620741): LOW QUALITY PROTEIN: UDP-N-acetylglucosamine--peptide N-acetylglucosaminyltransferase 110 kDa subunit [K09667; EC 2.4.1.255]
Hcf (6619455): host cell factor isoform X3 [K14966]
phol (6605036): fez family zinc finger protein erm [K09201]
pho (6620118): polycomb protein PHO isoform X1 [K09201]
sba (6607641): AF4/FMR2 family member 4 isoform X1 [K23219]
FoxK (6605232): fork head transcription factor 1 isoform X1 [K09404]
Sce (6618701): E3 ubiquitin-protein ligase RING1 [K10695; EC 2.3.2.27]
Psc (6608930): polycomb group protein Psc [K11459]
6616090: polyhomeotic-proximal chromatin protein [K11456]
6616091: polyhomeotic-proximal chromatin protein [K11456]
Scm (6607074): polycomb protein Scm [K11461]
Sfmbt (6617805): polycomb protein Sfmbt isoform X1 [K26269]
aurB (6612077): aurora kinase [K11479; EC 2.7.11.1]
eff (6606359): ubiquitin-conjugating enzyme E2-17 kDa [K06689; EC 2.3.2.23]
[EC:2.3.2.23]
6610651: uncharacterized protein LOC6610651 [K06689; EC 2.3.2.23]
Usp16-45 (6612408): ubiquitin carboxyl-terminal hydrolase 45 isoform X1 [K11844; EC 3.4.19.12]
RYBP (6615578): RING1 and YY1-binding protein [K11468]
Kdm2 (6607159): jmjC domain-containing histone demethylation protein 1 [K10276; EC 1.14.11.27]
116800333: E3 ubiquitin ligase complex SCF subunit sconC [K03094]
116801228: S-phase kinase-associated protein 1 [K03094]
SkpB (6608758): S-phase kinase-associated protein 1 [K03094]
SkpD (6615063): S-phase kinase-associated protein 1 [K03094]
SkpF (6615714): S-phase kinase-associated protein 1 [K03094]
SkpA (6615888): S-phase kinase-associated protein 1 [K03094]
Usp7 (6620313): ubiquitin carboxyl-terminal hydrolase 7 isoform X1 [K11838; EC 3.4.19.12]
l(3)73Ah (6605980): polycomb group RING finger protein 3 [K11488]
116802155: suppressor-of-stellate-like protein [K03115]
CkIIbeta2 (6610055): casein kinase II subunit beta' [K03115]
6618531: suppressor-of-stellate-like protein [K03115]
6618534: suppressor-of-stellate-like protein [K03115]
Ssl (6618818): suppressor-of-stellate-like protein [K03115]
CkIIbeta (6619912): casein kinase II subunit beta isoform X1 [K03115]
wap (6620333): DDB1- and CUL4-associated factor 7 [K11805]
6620165: testis-expressed protein 10 homolog [K14827]
nej (6617479): histone acetyltransferase p300 isoform X1 [K04498; EC 2.3.1.48]
Dp (6608966): transcription factor Dp isoform X2 [K04683]
Max (6618399): protein max [K04453]
l(3)mbt (6617166): uncharacterized protein LOC6617166 [K24387]
HP1c (6607492): chromobox protein homolog 1 [K11586]
6609683: WD repeat-containing protein 5 isoform X1 [K14963]
wds (6616161): protein will die slowly [K14963]
HDAC1 (6610808): histone deacetylase HDAC1 [K06067; EC 3.5.1.98]
